Pathway: Proteasome - Cryptococcus gattii
KEGG pathway cgi03050
Organism: Cryptococcus gattii (Eukaryotes > Fungi > Basidiomycetes > Tremellomycetes)
Projected from a reference pathway through KEGG orthologs, so not all of it need apply to this organism.
Class: Genetic Information Processing > Folding, sorting and degradation

Genes
  CGB_B0560C: 26S proteasome regulatory subunit [K03033]
  CGB_B3700C: ubiquitin-dependent protein catabolism-related protein [K06693]
  CGB_D4530C: 26S proteasome non-ATPase regulatory subunit 12 [K03035]
  CGB_N1290C: non-ATPase regulatory subunit of the 26S proteasome lid; Rpn6p [K03036]
  CGB_K4220W: 26S proteasome non-ATPase regulatory subunit 6 [K03037]
  CGB_B0380W: proteasome regulatory subunit 12 [K03038]
  CGB_A0780W: proteasome regulatory particle subunit (RpnI) [K03039]
  CGB_B2480C: metalloprotease subunit of the 19S regulatory particle of the 26S proteasome lid; Rpn11p [K03030]
  CGB_B5290W: 26S proteasome non-ATPase regulatory subunit 8 [K03031]
  CGB_N2050C: hypothetical protein [K10881]
  CGB_A4760C: RPN10-like protein [K03029]
  CGB_D9670C: 26S proteasome regulatory subunit [K03028]
  subunit of the 26S proteasome (CGB_M2390C): Rpn2p [K03032]
  CGB_E2070W: hypothetical protein [K06691]
  CGB_G1530W: 26S protease regulatory subunit 7 [K03061]
  CGB_E3700W: 26S proteasome regulatory subunit 4 [K03062]
  CGB_D8560C: 26S protease regulatory subunit 6B [K03066]
  CGB_J0140C: 6S protease subunit rpt4 [K03064]
  CGB_M2140W: 26S protease regulatory subunit 6A [K03065]
  CGB_A2200W: endopeptidase [K03063]
  CGB_F6530W: membrane protein [K06699]
  CGB_A1120W: 20S proteasome subunit alpha 1 [K02730; EC 3.4.25.1]
  CGB_A1690C: 20S proteasome subunit [K02726; EC 3.4.25.1]
  CGB_F4190W: proteasome subunit alpha type 4 [K02728; EC 3.4.25.1]
  CGB_D4090W: proteasome subunit alpha type 7 [K02731; EC 3.4.25.1]
  CGB_L1410W: proteasome subunit alpha type 5 [K02729; EC 3.4.25.1]
  CGB_A0250C: proteasome subunit alpha type 1 [K02725; EC 3.4.25.1]
  CGB_I4120W: proteasome subunit alpha type 3 [K02727; EC 3.4.25.1]
  20S proteasome beta-type subunit (CGB_A3290C): Pre3p [K02738; EC 3.4.25.1]
  CGB_C5370C: proteasome subunit, beta type, 7 [K02739; EC 3.4.25.1]
  CGB_A3460W: proteasome subunit beta type 3 [K02735; EC 3.4.25.1]
  CGB_C7320C: proteasome subunit beta type 2 [K02734; EC 3.4.25.1]
  CGB_F3710W: proteasome component [K02737; EC 3.4.25.1]
  20S proteasome beta-type subunit (CGB_F5240C): Pre7p [K02732; EC 3.4.25.1]
  CGB_K0650W: proteasome subunit beta type 4 [K02736; EC 3.4.25.1]
  CGB_D7330W: chaperone [K11599]
